Organism: Durio zibethinus
Source: MapMan bin assignment (PLAZA 5.0)

Component LHCb1/2/3 (4):
Duzib192G0268 Duzib192G0566 Duzib211G0061 Duzib268G1222

Component LHCb4 (2):
Duzib114G0691, Duzib106G1849

Component LHCb5 (1):
Duzib053G0004

Component LHCb6 (1):
Duzib248G1224

MapMan bin: Photosynthesis > photophosphorylation > photosystem II > LHC-II complex
Identifier: 1.1.1.1
Parent bin: Photosynthesis > photophosphorylation > photosystem II
Child terms with annotated genes: Photosynthesis > photophosphorylation > photosystem II > LHC-II complex > component LHCb1/2/3 (4); Photosynthesis > photophosphorylation > photosystem II > LHC-II complex > component LHCb4 (2); Photosynthesis > photophosphorylation > photosystem II > LHC-II complex > component LHCb5 (1); Photosynthesis > photophosphorylation > photosystem II > LHC-II complex > component LHCb6 (1)
